L-asparagine biosynthesis in Yersinia canariae

Class: Amino-acid biosynthesis. Proteins placed by automatic annotation (unreviewed entries).

Sub-pathway: L-asparagine from L-aspartate (ammonia route)
Step 1 of 1: aspartate--ammonia ligase (EC 6.3.1.1). Genes: asnA (F0T03_00020, A0A857EU77)
  L-aspartate + NH4(+) + ATP = L-asparagine + AMP + diphosphate + H(+) [RHEA:11372]
